Organism: Mus musculus (translated from human by orthology)

Regulation collected from pathway and interaction resources:
- Creb1 (Cyclic AMP-responsive element-binding protein 1) represses transcription of [this gene product] [TFactS; PMID 14973073]

Target: Ndufa4
Identifier: Q62425
Protein name: Cytochrome c oxidase subunit FA4